Pyrimidine Deoxyribonucleosides Degradation (SMP0503068)

Organism: Plesiomonas shigelloides 302-73
Category: Metabolite Pathway / Metabolic
Propagated by homology from SMP0002075

Summary
The degradation of deoxycytidine starts with deoxycytidine being introduced into the cytosol through either a nupG or nupC symporter. Once inside, it can can be degrade through water,a hydrogen ion and a deoxycytidien deaminsa resultin in the release of a ammonium and a a deoxyuridine. The deoxyuridine is then degraded through a uracil phosphorylase resulting in the release of a deoxyribose 1-phosphate and a uracil. The degradation of thymidine starts with thymidine being introduced into the cytosol through either a nupG or nupC symporter. Thymidine is then degrades through a phosphorylase resulting in the release of a thymine and a deoxyribose 1-phosphate.

Reactions among these elements
1. Deoxycytidine + Water + Hydrogen Ion => Ammonium + Deoxyuridine; enzyme: cytidine deaminase

Proteins
Transporter; Cytidine deaminase

Genes in the diagram
PLESHI_04257, PLESHI_16232, PLESHI_15654, cdd

Compounds and other labels in the diagram
Ammonium; Deoxycytidine; Deoxyribose 1-phosphate; Deoxyuridine; Hydrogen Ion; Phosphate; Thymidine; Thymine; Uracil; Water